Vitamin B2 metabolism in Gemmiger formicilis ERR1203953
Subsystem of AGORA2 Gemmiger formicilis ERR1203953, a genome-scale metabolic model of Gemmiger formicilis ERR1203953, version 2.01. It holds 3 reactions and 4 genes.
Reactions are grouped by the subsystem they have in other AGORA2 strains.

1. GTP diphosphokinase (GTPDPK), EC 2.7.6.5
   ATP + GTP => AMP + Guanosine 3-diphosphate 5-triphosphate + proton  (cytoplasm)
   Genes: ERR1203953.contigs.RAST.CDS.896 or ERR1203953.contigs.RAST.CDS.2349 or ERR1203953.contigs.RAST.CDS.2259
   MetaNetX MNXR69192

2. Riboflavin Kinase (RBFK), EC 2.7.1.26
   ATP + Riboflavin => ADP + FMN + proton  (cytoplasm)
   Genes: ERR1203953.contigs.RAST.CDS.2482 and ERR1203953.contigs.RAST.CDS.2482
   KEGG R00549; MetaNetX MNXR103429

3. FMN Adenylyltransferase (FMNAT), EC 2.7.7.2
   ATP + FMN + proton => Flavin adenine dinucleotide oxidized + Diphosphate  (cytoplasm)
   Genes: ERR1203953.contigs.RAST.CDS.2482 and ERR1203953.contigs.RAST.CDS.2482
   Rhea 17240; KEGG R00161; MetaNetX MNXR95501